Organism: Sedimentitalea nanhaiensis. Proteins placed by automatic annotation (unreviewed entries).

Member: apolipoprotein N-acyltransferase (EC 2.3.1.269). Genes: lnt (SAMN05216236_101155, A0A1I6XA07), lnt (SAMN05216236_12824, A0A1I7DHD2)
  N-terminal S-1,2-diacyl-sn-glyceryl-L-cysteinyl-[lipoprotein] + a glycerophospholipid = N-acyl-S-1,2-diacyl-sn-glyceryl-L-cysteinyl-[lipoprotein] + a 2-acyl-sn-glycero-3-phospholipid + H(+) [RHEA:48228]

Pathway: lipoprotein biosynthesis (N-acyl transfer) (protein modification) in Sedimentitalea nanhaiensis.
